# Lysine degradation - Catalinimonas niigatensis
KEGG pathway cnq00310
Organism: Catalinimonas niigatensis (Prokaryotes > Bacteria > Bacteroidota > Catalinimonas)
Derived from the reference map by orthology, which does not show that the pathway is active here.
Only part of this genome's gene assignments is listed here.
Class: Metabolism > Amino acid metabolism

## Reactions
(S)-2-Hydroxyglutarate => 2-Oxoglutarate. (S)-2-Hydroxyglutarate + Quinone <=> 2-Oxoglutarate + Hydroquinone (R12217, EC 1.1.5.13). Catalysed by (S)-2-hydroxyglutarate dehydrogenase: lhgO (PZB72_03350).
Enzyme N6-(dihydrolipoyl)lysine => Enzyme N6-(lipoyl)lysine. Enzyme N6-(dihydrolipoyl)lysine + NAD+ <=> Enzyme N6-(lipoyl)lysine + NADH + H+ (R07618, EC 1.8.1.4). Catalysed by dihydrolipoyl dehydrogenase: lpdA (PZB72_01545), lpdA (PZB72_15500), lpdA (PZB72_17310).
